Pathway: Vibrio cholerae infection - Ectopseudomonas alcaliphila
KEGG pathway pall05110
Organism: Ectopseudomonas alcaliphila (Prokaryotes > Bacteria > other Gammaproteobacteria > Ectopseudomonas)
Derived from the reference map by orthology, which does not show that the pathway is active here.
Class: Human Diseases > Infectious disease: bacterial

[Genes]
UYA_04960: hypothetical protein [K10954]
